Organism: Arabidopsis halleri

Inferred computationally, by protein orthology, from the curated rice pathway; names of forms and residue numbers follow that pathway's proteins.

Steps, following the curated links (steps without a link are placed after those that make their inputs):

Reaction 1: 4-coumaroyl-CoA+shikimate+coumaroyl-CoA->4-coumaroylshikimate+coenzyme A
Reaction: 4-coumaroyl-CoA + SKM + coumaroyl-CoA → 4-coumaroylshikimate + CoA-SH
Location: cytosol
Enzyme or catalyst: g24629, acyltransferase activity, transferring groups other than amino-acyl groups (EC 2.3.1)
Where:
  SKM = shikimic acid
  4-coumaroylshikimate = 4-coumaroylshikimic acid
  CoA-SH = coenzyme A(4-)
Leads to: step 2

Reaction 2: 4-coumaroylshikimate+NADPH+O2->caffeoylshikimate+NADP++H2O
Reaction: 4-coumaroylshikimate + NADPH + H+ + O2 → caffeoylshikimate + NADP+ + H2O
Location: cytosol
Enzyme or catalyst: Homologues of 5-O-(4-coumaroyl)-D-quinate 3'-monooxygenase (LOC_OS05G41440.1), monooxygenase activity
Where:
  Homologues of 5-O-(4-coumaroyl)-D-quinate 3'-monooxygenase (LOC_OS05G41440.1) = any of g00995, g00994, g12678
Leads to: step 3

Reaction 3: caffeoylshikimate+coenzyme A->caffeoyl-CoA+shikimate
Reaction: caffeoylshikimate + CoA-SH → caffeoyl-CoA + SKM
Location: cytosol
Enzyme or catalyst: g24629, acyltransferase activity, transferring groups other than amino-acyl groups (EC 2.3.1)

Reaction 4: 4-coumaroyl-CoA+quinate+coumaroyl-CoA->4-coumaroylquinate+coenzyme A
Reaction: 4-coumaroyl-CoA + quinate + coumaroyl-CoA → 4-coumaroylquinate + CoA-SH
Location: cytosol
Enzyme or catalyst: g24629, acyltransferase activity, transferring groups other than amino-acyl groups (EC 2.3.1)
Where:
  quinate = (-)-quinic acid
Leads to: step 5

Reaction 5: 4-coumaroylquinate+NADPH+O2->caffeoylquinate+NADP++H2O
Reaction: 4-coumaroylquinate + NADPH + H+ + O2 → caffeoylquinate + NADP+ + H2O
Location: cytosol
Enzyme or catalyst: Homologues of 5-O-(4-coumaroyl)-D-quinate 3'-monooxygenase (LOC_OS05G41440.1), monooxygenase activity
Leads to: step 6

Reaction 6: caffeoylquinate+coenzyme A->caffeoyl-CoA+quinate
Reaction: caffeoylquinate + CoA-SH → caffeoyl-CoA + quinate
Location: cytosol
Enzyme or catalyst: g24629, acyltransferase activity, transferring groups other than amino-acyl groups (EC 2.3.1)

Reaction 7: 4-coumaroyl-CoA+coumaroyl-CoA+NADPH->coumaraldehyde+NADP++coenzyme A
Reaction: 4-coumaroyl-CoA + coumaroyl-CoA + NADPH + H+ → coumaraldehyde + NADP+ + CoA-SH
Location: cytosol
Enzyme or catalyst: g01560, cinnamoyl-CoA reductase (NADP+) activity (EC 1.2.1.44)
Leads to: step 8

Reaction 8: coumaraldehyde+NADPH->coumaryl-alcohol+NADP+
Reaction: coumaraldehyde + NADPH + H+ → coumaryl-alcohol + NADP+
Location: cytosol

Reaction 9: feruloyl-CoA+NADPH->coniferyl aldehyde+NADP++coenzyme A
Reaction: feruloyl-CoA + NADPH → coniferyl aldehyde + NADP+ + CoA-SH
Location: cytosol
Enzyme or catalyst: g01560, cinnamoyl-CoA reductase (NADP+) activity (EC 1.2.1.44)
Where:
  feruloyl-CoA = trans-feruloyl-CoA
Leads to: step 10, step 11

Reaction 10: coniferyl aldehyde+NADPH+O2->5-hydroxy-coniferaldehyde+NADP++H2O
Reaction: NADPH + O2 + H+ + coniferyl aldehyde → 5-hydroxy-coniferaldehyde + NADP+ + H2O
Location: cytosol
Enzyme or catalyst: Homologues of cytochrome P450 (LOC_OS10G36848.1), monooxygenase activity
Where:
  Homologues of cytochrome P450 (LOC_OS10G36848.1) = any of g02775, g15750, g03095, g24960

Reaction 11: coniferyl aldehyde+NADPH->coniferyl alcohol+NADP+
Reaction: coniferyl aldehyde + NADPH + H+ → coniferyl alcohol + NADP+
Location: cytosol
Enzyme or catalyst: Homologues of cinnamyl alcohol dehydrogenase (LOC_OS02G09490.1), cinnamyl-alcohol dehydrogenase activity (EC 1.1.1.195)
Where:
  coniferyl alcohol = coniferol
  Homologues of cinnamyl alcohol dehydrogenase (LOC_OS02G09490.1) = any of g22520, g00514

Reaction 12: sinapaldehyde+NADPH->sinapyl-alcohol+NADP+
Reaction: sinapaldehyde + NADPH + H+ → sinapyl-alcohol + NADP+
Location: cytosol
Enzyme or catalyst: Homologues of cinnamyl alcohol dehydrogenase (LOC_OS02G09490.1), cinnamyl-alcohol dehydrogenase activity (EC 1.1.1.195)
Where:
  sinapaldehyde = (E)-sinapaldehyde

Genes (11): g00514, g00994, g00995, g01560, g02775, g03095, g12678, g15750, g22520, g24629, g24960

Pathway: Phenylpropanoid biosynthesis
Plant Reactome R-AHA-1119316; GO: phenylpropanoid biosynthetic process (GO:0009699)

Parent pathway: Secondary metabolism